Isopentenyl diphosphate biosynthesis via DXP pathway in Neisseria shayeganii 871

Class: Isoprenoid biosynthesis. Proteins placed by automatic annotation (unreviewed entries).

Sub-pathway: isopentenyl diphosphate from 1-deoxy-D-xylulose 5-phosphate
Step 1 of 6: 1-deoxy-D-xylulose-5-phosphate reductoisomerase (EC 1.1.1.267). Genes: dxr (HMPREF9371_1430, G4CIJ1)
  2-C-methyl-D-erythritol 4-phosphate + NADP(+) = 1-deoxy-D-xylulose 5-phosphate + NADPH + H(+) [RHEA:13717]
Step 2 of 6: 2-C-methyl-D-erythritol 4-phosphate cytidylyltransferase (EC 2.7.7.60). Genes: ispD (HMPREF9371_1016, G4CHC7)
  2-C-methyl-D-erythritol 4-phosphate + CTP + H(+) = 4-CDP-2-C-methyl-D-erythritol + diphosphate [RHEA:13429]
Step 3 of 6: 4-(cytidine 5'-diphospho)-2-C-methyl-D-erythritol kinase (EC 2.7.1.148). Genes: ispE (HMPREF9371_1990, G4CK50)
  4-CDP-2-C-methyl-D-erythritol + ATP = 4-CDP-2-C-methyl-D-erythritol 2-phosphate + ADP + H(+) [RHEA:18437]
Step 4 of 6: 2-C-methyl-D-erythritol 2,4-cyclodiphosphate synthase (EC 4.6.1.12). Genes: ispF (HMPREF9371_1015, G4CHC6)
  4-CDP-2-C-methyl-D-erythritol 2-phosphate = 2-C-methyl-D-erythritol 2,4-cyclic diphosphate + CMP [RHEA:23864]
Step 5 of 6: (E)-4-hydroxy-3-methylbut-2-enyl-diphosphate synthase (flavodoxin) (EC 1.17.7.3). Genes: ispG (HMPREF9371_0940, G4CH51)
  (2E)-4-hydroxy-3-methylbut-2-enyl diphosphate + oxidized [flavodoxin] + H2O + 2 H(+) = 2-C-methyl-D-erythritol 2,4-cyclic diphosphate + reduced [flavodoxin] [RHEA:43604]
Step 6 of 6: 4-hydroxy-3-methylbut-2-enyl diphosphate reductase (EC 1.17.7.4). Genes: ispH (HMPREF9371_1224, G4CHY5)
  isopentenyl diphosphate + 2 oxidized [2Fe-2S]-[ferredoxin] + H2O = (2E)-4-hydroxy-3-methylbut-2-enyl diphosphate + 2 reduced [2Fe-2S]-[ferredoxin] + 2 H(+) [RHEA:24488]
  dimethylallyl diphosphate + 2 oxidized [2Fe-2S]-[ferredoxin] + H2O = (2E)-4-hydroxy-3-methylbut-2-enyl diphosphate + 2 reduced [2Fe-2S]-[ferredoxin] + 2 H(+) [RHEA:24825]
